Organism: Microvirga lotononidis. Proteins placed by automatic annotation (unreviewed entries).

Other members. Genes: MicloDRAFT_00065330 (I4YPB2)

Pathway: purine nucleoside salvage (purine metabolism) in Microvirga lotononidis.
